# Coenzyme metabolism > molybdenum cofactor biosynthesis > molybdenum ion insertion

Organism: Zea mays
Source: MapMan bin assignment (MapMan store resource 537)

Coenzyme metabolism > molybdenum cofactor biosynthesis > molybdenum ion insertion > bifunctional molybdopterin adenylyltransferase and molybdenumtransferase (CNX1) (1):
LOC100382050

Identifier: 7.1.3
Parent bin: Coenzyme metabolism > molybdenum cofactor biosynthesis
Child terms with annotated genes: Coenzyme metabolism > molybdenum cofactor biosynthesis > molybdenum ion insertion > bifunctional molybdopterin adenylyltransferase and molybdenumtransferase (CNX1) (1)
